Putrescine biosynthesis via agmatine pathway in Stutzerimonas kirkiae

Class: Amine and polyamine biosynthesis. Proteins placed by automatic annotation (unreviewed entries).

Sub-pathway: N-carbamoylputrescine from agmatine
Step 1 of 1: agmatine deiminase (EC 3.5.3.12). Genes: aguA (DNJ96_14245, A0A4Q9R290)
  agmatine + H2O = N-carbamoylputrescine + NH4(+) [RHEA:18037]
